Organism: Ovis aries

Receptors in cell-cell communication lists:
1. DSC1: listed by ConnectomeDB2025; inferred from the human pair; PMID 27298358
2. DSC2: listed by ConnectomeDB2025; inferred from the human pair; PMID 27298358
3. DSC3: listed by ConnectomeDB2025; inferred from the human pair; PMID 27298358
4. [this ligand]: listed by ConnectomeDB2025; inferred from the human pair; PMID 21098030

Ligand: DSG2